One subsystem of EMBL GEMs Vibrio anguillarum 775, a genome-scale metabolic model of Vibrio anguillarum 775: 11 reactions and 17 genes.
The model file names no subsystems; reactions are grouped by the subsystem or pathway that their identifiers have in BiGG, VMH, KEGG or MetaCyc, so a group may be only a fragment of its pathway.

- Acetyl-CoA + H2O + Oxaloacetate -> Citrate + CoA + H+ in the cytosol. Citrate synthase (EC 2.3.3.3), encoded by WP_013856346.1.
- Citrate <-> Isocitrate in the cytosol. Aconitase (EC 4.2.1.3), encoded by acnB [WP_013857657_1].
- Cis-Aconitate + H2O <-> Isocitrate in the cytosol. Aconitase (half-reaction B, Isocitrate hydro-lyase) (EC 4.2.1.3), encoded by acnB [WP_013857657_1].
- Isocitrate + NADP+ <-> 2-Oxoglutarate + CO2 + NADPH in the cytosol. Isocitrate dehydrogenase (NADP) (EC 1.1.1.42), encoded by WP_029189738.1.
- 2-Oxoglutarate + CoA + NAD+ -> CO2 + NADH + Succinyl-CoA in the cytosol. 2-Oxogluterate dehydrogenase (EC 2.3.1.61), encoded by WP_013856349.1 and odhB [WP_013856350_1] and lpdA [WP_013857673_1].
- ATP + CoA + Succinate <-> ADP + Phosphate + Succinyl-CoA in the cytosol. Succinyl-CoA synthetase (ADP-forming) (EC 6.2.1.5), encoded by WP_013856351.1 and sucD [WP_013856352_1].
- Citrate <-> Cis-Aconitate + H2O in the cytosol. Aconitase (half-reaction A, Citrate hydro-lyase) (EC 4.2.1.3), encoded by acnB [WP_013857657_1].
- Fumarate + Menaquinol 8 -> Menaquinone 8 + Succinate in the cytosol. Fumarate reductase, encoded by frdD [WP_010317640_1] and frdC [WP_013855866_1] and WP_013855867.1 and frdA [WP_013855868_1].
- 2-Demethylmenaquinol 8 + Fumarate -> 2-Demethylmenaquinone 8 + Succinate in the cytosol. Fumarate reductase (EC 1.3.99.1), encoded by frdD [WP_010317640_1] and frdC [WP_013855866_1] and WP_013855867.1 and frdA [WP_013855868_1].
- Fumarate + H2O <-> L-Malate in the cytosol. Fumarase (EC 4.2.1.2), encoded by WP_029189816.1.
- FADH2 + Fumarate -> FAD + Succinate in the cytosol. Succinate dehydrogenase (EC 1.3.5.1), encoded by sdhD [WP_010318675_1] and sdhC [WP_010318676_1] and sdhA [WP_013856347_1] and DD616_RS09060 [WP_013856348_1].

Subsystem: Citric Acid Cycle